# mRNA surveillance pathway - Galleria mellonella (greater wax moth)
KEGG pathway gmw03015
Organism: Galleria mellonella (greater wax moth) (Eukaryotes > Animals > Insects > Lepidoptera)
Projected from a reference pathway through KEGG orthologs, so not all of it need apply to this organism.
Only part of this genome's gene assignments is listed here.
Class: Genetic Information Processing > Translation

## Interactions and regulation (reference wiring, genes placed by orthology)
  Key: -> activation, -| inhibition, => induced expression, =| repressed expression, --- binding, -+- dissociation, ..> indirect effect, -/- lost interaction, ... state change.
  Cbp80 --- Cbp20; Upf1
  Cpsf5 --- Cpsf6
  the complex of Fip1 + Cpsf73 + CPSF2 + CPSF1 + Clp --- the complex of Wdr33 + Wdr82 + 113515132 [PPP1C] + Ssu72
  Sym --- the complex of CstF50 + CstF64 + su(f)
  eRF1 --- the complex of Upf1 + Upf2 + Upf3
  the complex of Upf1 + Upf2 + Upf3 --- eRF3
  eRF3 --- Pabp
  nonC --- mts group (mts, tws, Pp2A-29B, 113522653 [PPP2R3]); 113522889 [SMG7]
  nonC -> Upf1 (phosphorylation, binding/association)
  113522889 [SMG7] --- Smg5; Upf1
  Smg5 --- Upf1
  mts group --- Smg5; Smg6
  Smg6 --- Upf1
  HBS1 --- pelo

## Genes
  Rnmt (113517056): mRNA (guanine-N7-)-methyltransferase [K00565; EC 2.1.1.56]
  eRF1 (113510103): peptide chain release factor subunit 1 [K03265]
  eRF3 (113510595): peptide chain release factor subunit 3 [K03267]
  Pp2A-29B (113514498): serine/threonine-protein phosphatase 2A regulatory subunit A [K03456]
  tws (113514194): serine/threonine-protein phosphatase 2A regulatory subunit B [K04354]
  mts (113516279): serine/threonine-protein phosphatase 2A catalytic subunit beta isoform [K04382; EC 3.1.3.16]
  Sym (113512907): symplekin [K06100]
  113515132: serine/threonine-protein phosphatase PP1 catalytic subunit [K06269; EC 3.1.3.16]
  pelo (113517306): protein pelota [K06965]
  nonC (113522711): serine/threonine-protein kinase SMG1 [K08873; EC 2.7.11.1]
  Smg6 (113517389): protein SMG6 [K11124; EC 3.1.-.-]
  Smg5 (113510650): protein SMG5 [K11125]
  113522653: uncharacterized protein LOC113522653 isoform X1 [K11583]
  Hel25E (113515054): ATP-dependent RNA helicase UAP56/SUB2 [K12812; EC 5.6.2.7]
  tsu (113522176): RNA-binding protein 8A [K12876]
  mago (113522831): protein mago nashi [K12877]
  Ref1 (113520506): THO complex subunit 4 [K12881]
  Cbp80 (113510869): nuclear cap-binding protein subunit 1 [K12882]
  Cbp20 (113523012): nuclear cap-binding protein subunit 2 [K12883]
  eIF4AIII (113519599): ATP-dependent RNA helicase [K13025; EC 5.6.2.7]
  caz (113517299): RNA-binding protein FUS [K13098]
  Pnn (113519700): pinin [K13114]
  Pabp (113518479): polyadenylate-binding protein [K13126]
  Srrm1 (113511852): serine/arginine repetitive matrix protein 1 [K13171]
  mRNA-cap (113516699): mRNA-capping enzyme [K13917; EC 2.7.7.50, 3.6.1.74]
  Pym (113520541): partner of Y14 and mago [K14294]
  btz (113511057): protein CASC3 [K14323]
  Bin1 (113509723): histone deacetylase complex subunit SAP18 [K14324]
  113520616: RNA-binding protein with serine-rich domain 1 [K14325]
  Upf1 (113510716): regulator of nonsense transcripts 1 [K14326; EC 5.6.2.5, 5.6.2.3]
  Upf2 (113516942): regulator of nonsense transcripts 2 [K14327]
  Upf3 (113518432): regulator of nonsense transcripts 3 [K14328]
  hrg (113523257): poly(A) polymerase [K14376; EC 2.7.7.19]
  Pabp2 (113521693): polyadenylate-binding protein 2 [K14396]
  Cpsf5 (113519378): cleavage and polyadenylation specificity factor subunit 5 [K14397]
  Cpsf6 (113512034): cleavage and polyadenylation specificity factor subunit 6/7 [K14398]
  cbc (113513414): polyribonucleotide 5'-hydroxyl-kinase [K14399; EC 2.7.1.78]
  CPSF1 (113523284): cleavage and polyadenylation specificity factor subunit 1 [K14401]
  CPSF2 (113519650): cleavage and polyadenylation specificity factor subunit 2 [K14402]
  Cpsf73 (113515750): cleavage and polyadenylation specificity factor subunit 3 [K14403; EC 3.1.27.-]
  Clp (113521288): cleavage and polyadenylation specificity factor subunit 4 [K14404]
  Fip1 (113522622): pre-mRNA 3'-end-processing factor FIP1 [K14405]
  CstF50 (113519586): cleavage stimulation factor subunit 1 [K14406]
  CstF64 (113518902): cleavage stimulation factor subunit 2 [K14407]
  su(f) (113514277): cleavage stimulation factor subunit 3 [K14408]
  113522889: protein SMG7 [K14409]
  HBS1 (113522489): elongation factor 1 alpha-like protein [K14416]
  Wdr82 (113516664): COMPASS component SWD2 [K14962]
  Wdr33 (113516309): polyadenylation factor subunit 2 [K15542]
  Ssu72 (113509093): RNA polymerase II subunit A C-terminal domain phosphatase SSU72 [K15544; EC 3.1.3.16]
  Dbp80 (113523343): ATP-dependent RNA helicase DDX19/DBP5 [K18655; EC 5.6.2.7]
  Gle1 (113519774): nucleoporin GLE1 [K18723]
